# Protein homeostasis > ubiquitin-proteasome system > ubiquitin-fold protein conjugation > ubiquitin conjugation (ubiquitylation) > ubiquitin-ligase E3 activities > RING-domain E3 ligase activities > E3 ubiquitin ligase (PIR)

Organism: Hordeum vulgare
Source: MapMan bin assignment (PLAZA 5.0)

Genes assigned to this bin (2):
- Horvu_MOREX_1H01G120200
- Horvu_MOREX_5H01G333800

Identifier: 19.2.2.1.4.3.7
Parent bin: Protein homeostasis > ubiquitin-proteasome system > ubiquitin-fold protein conjugation > ubiquitin conjugation (ubiquitylation) > ubiquitin-ligase E3 activities > RING-domain E3 ligase activities
